Organism: Rhodoferax lacus. Proteins placed by automatic annotation (unreviewed entries).

Other members. Genes: acpP (DIC66_18035, A0A3E1R840)

Pathway: KDO(2)-lipid A biosynthesis (glycolipid biosynthesis) in Rhodoferax lacus.
